One subsystem of EMBL GEMs Desulfurispora thermophila DSM 16022, a genome-scale metabolic model of Desulfurispora thermophila DSM 16022: 7 reactions and 11 genes.
The model file names no subsystems; reactions are grouped by the subsystem or pathway that their identifiers have in BiGG, VMH, KEGG or MetaCyc, so a group may be only a fragment of its pathway.

1. Alanine racemase, EC 5.1.1.1
   L-Alanine <=> D-Alanine  (cytosol)
   Genes: WP_018084620.1

2. L-alanine transaminase, EC 2.6.1.2
   2-Oxoglutarate + L-Alanine <=> L-Glutamate + Pyruvate  (cytosol)
   Genes: WP_018086265.1

3. Aspartate transaminase, EC 2.6.1.1
   2-Oxoglutarate + L-Aspartate <=> L-Glutamate + Oxaloacetate  (cytosol)
   Genes: WP_018084926.1 or WP_018084927.1 or WP_018085189.1 or WP_018086344.1

4. E L-alanine-alpha-keto acid aminotransferase, EC 2.6.1.12
   L-Alanine + Oxaloacetate <=> L-Aspartate + Pyruvate  (cytosol)
   Genes: WP_018085997.1

5. Asparagine synthase (glutamine-hydrolysing), EC 6.3.5.4
   L-Aspartate + ATP + L-Glutamine + H2O => AMP + L-Asparagine + L-Glutamate + H+ + Diphosphate  (cytosol)
   Genes: WP_018084701.1

6. L-aspartate oxidase, EC 1.4.3.2
   L-Aspartate + H2O + O2 => Hydrogen peroxide + Ammonium + Oxaloacetate  (cytosol)
   Genes: WP_018085454.1 or WP_018086718.1

7. L-aspartase, EC 4.3.1.1
   L-Aspartate => Fumarate + Ammonium  (cytosol)
   Genes: WP_018084955.1

Genes: WP_018084620.1, WP_018086265.1, WP_018084701.1, WP_018085454.1, WP_018086718.1, WP_018084955.1, WP_018084926.1, WP_018084927.1, WP_018085189.1, WP_018086344.1, WP_018085997.1

Subsystem: Alanine and Aspartate Metabolism